Phenylacetate degradation in Shimia isoporae

Class: Aromatic compound metabolism. Proteins placed by automatic annotation (unreviewed entries).

Member: phenylacetate--CoA ligase (EC 6.2.1.30). Genes: BXY66_2203 (A0A4R1NP59)
  2-phenylacetate + ATP + CoA = phenylacetyl-CoA + AMP + diphosphate [RHEA:20956]
